Organism: Vaccinium macrocarpon
Source: MapMan bin assignment (PLAZA 5.0)

Genes assigned to this bin (2):
- vmacro10449
- vmacro11463

MapMan bin: Carbohydrate metabolism > oxidative pentose phosphate pathway > oxidative phase > 6-phosphogluconate dehydrogenase
Identifier: 3.9.1.3
Parent bin: Carbohydrate metabolism > oxidative pentose phosphate pathway > oxidative phase
